Organism: Marchantia polymorpha
Source: MapMan bin assignment (MapMan store resource 538)

Genes assigned to this bin (3):
- mapoly0001s0515
- mapoly0142s0001
- mapoly0170s0026

MapMan bin: RNA biosynthesis > transcriptional regulation > transcriptional co-regulator (OFP)
Identifier: 15.5.54
Parent bin: RNA biosynthesis > transcriptional regulation
